beta-Lactam resistance - Cereibacter sphaeroides KD131
KEGG pathway rsk01501
Organism: Cereibacter sphaeroides KD131 (Prokaryotes > Bacteria > Alphaproteobacteria > Cereibacter)
Projected from a reference pathway through KEGG orthologs, so not all of it need apply to this organism.
Class: Human Diseases > Drug resistance: antimicrobial

The beta-lactam antibiotics are the most widely used group of antibiotics, which exert their effect by interfering with the structural crosslinking of peptidoglycans in bacterial cell walls. Over the past decades, a rapid increase in the number of beta-lactam-resistant clinical isolates is observed. Bacterial resistance to beta-lactam antibiotics can be achieved by any of the following strategies: producing inactivating enzymes called beta-lactamases, altering the beta-lactam targets of penicillin-binding proteins (PBPs), reducing transport of beta-lactams into the periplasmic space via changes in porins, and using the mechanisms for exclusion of beta-lactams by way of efflux pumps. Resistance may result from intrinsic properties of organisms, through gene mutations, and through plasmid- and transposon-specified genes.

Interactions and regulation (reference wiring, genes placed by orthology):
  Key: -> activation, -| inhibition, => induced expression, =| repressed expression, --- binding, -+- dissociation, ..> indirect effect, -/- lost interaction, ... state change.
  UDPMurNAc(oyl-L-Ala-D-gamma-Glu-L-Lys-D-Ala-D-Ala) -| RSKD131_3982 [ampR]
  RSKD131_3982 [ampR] =| RSKD131_3983 [ampC]
  RSKD131_1260 [nagZ] -| RSKD131_3982 [ampR] (indirect effect)
  RSKD131_2211 [ompU] -> beta-Lactam antibiotics
  beta-Lactam antibiotics -| RSKD131_1301 [mrcA]; RSKD131_0648 [mrdA]; RSKD131_0408 [ftsI]; the complex of RSKD131_0541 [acrB] group (RSKD131_0541 [acrB], RSKD131_1105 [acrB], RSKD131_1164 [acrB], RSKD131_1793 [acrB], RSKD131_3490 [acrB]) + RSKD131_0542 [acrA] group (RSKD131_0542 [acrA], RSKD131_1106 [acrA], RSKD131_1165 [acrA], RSKD131_1794 [acrA], RSKD131_3491 [acrA]) + RSKD131_1576 [tolC]
  beta-Lactam antibiotics -> RSKD131_2872 [oppA] group (RSKD131_2872 [oppA], RSKD131_2871 [oppB], RSKD131_2870 [oppC], RSKD131_2869 [oppF]) (indirect effect)
  RSKD131_2872 [oppA] group -> RSKD131_1260 [nagZ] (indirect effect)
  RSKD131_3983 [ampC] -| beta-Lactam antibiotics

Genes:
  RSKD131_2211: Hypothetical Protein [K08720]
  RSKD131_1260: Beta-N-acetylhexosaminidase [K01207; EC 3.2.1.52]
  RSKD131_3982: Transcriptional regulator, LysR family [K17850]
  RSKD131_3983: beta-lactamase [K01467; EC 3.5.2.6]
  RSKD131_2872: Extracellular solute-binding protein, family 5 precursor [K15580]
  RSKD131_2871: Binding-protein-dependent transport systems inner membrane component [K15581]
  RSKD131_2870: Binding-protein-dependent transport systems inner membrane component [K15582]
  RSKD131_2869: ABC transporter related [K10823, K15583]
  RSKD131_0542: Efflux transporter, RND family, MFP subunit [K03585]
  RSKD131_1106: Efflux transporter, RND family, MFP subunit precursor [K03585]
  RSKD131_1165: Efflux transporter, RND family, MFP subunit [K03585]
  RSKD131_1794: Efflux transporter, RND family, MFP subunit precursor [K03585]
  RSKD131_3491: Efflux transporter, RND family, MFP subunit precursor [K03585]
  RSKD131_0541: Acriflavin resistance protein [K18138]
  RSKD131_1105: Acriflavin resistance protein [K18138]
  RSKD131_1164: Acriflavin resistance protein [K18138]
  RSKD131_1793: Acriflavin resistance protein [K18138]
  RSKD131_3490: Transporter, hydrophobe/amphiphile efflux-1 (HAE1) family [K18138]
  RSKD131_1576: Type I secretion outer membrane protein, TolC family precursor [K12340]
  RSKD131_1301: Penicillin-binding protein, 1A family precursor [K05366; EC 2.4.99.28, 3.4.16.4]
  RSKD131_0648: Pbp2 protein [K05515; EC 3.4.16.4]
  RSKD131_0408: Peptidoglycan glycosyltransferase [K03587; EC 3.4.16.4]

Related pathways:
  Peptidoglycan biosynthesis
